Organism: Homo sapiens
Evidence: text mining, prediction, high-throughput screens or automatic expansion of pathway diagrams; not curated as such by hand

Text-mined or predicted regulation:
NR2F1 (COUP transcription factor 1) induces transcription of [this gene product] [ExTRI; PMID 12943735, 15611122, 15666827, 22172629]
AR (Androgen receptor) induces transcription of [this gene product] [ExTRI; PMID 12943728, 19221003]
JUNB (Transcription factor JunB) induces transcription of [this gene product] [ExTRI; PMID 15666830, 16461926]
DMRT1 (Doublesex- and mab-3-related transcription factor 1) induces transcription of [this gene product] [ExTRI; PMID 22337331]
FOXL2 (Forkhead box protein L2) induces transcription of [this gene product] [ExTRI; PMID 22337331]
Transcription factors without a cited paper, each regulates transcription of [this gene product]: EGR1, ESR1, FOS, TFAP2C, ZNF263 [PAZAR, DoRothEA confidence D]

Target: CYP11B2
Identifier: P19099
Protein name: Cytochrome P450 11B2, mitochondrial